Tricarboxylic acid cycle in Mageeibacillus indolicus UPII9-5

Class: Carbohydrate metabolism. Proteins placed by automatic annotation (unreviewed entries).

Sub-pathway: (S)-malate from fumarate
Step 1 of 1: fumarate hydratase (EC 4.2.1.2). Genes: fumC (HMPREF0868_0385, D3R0L6)
  (S)-malate = fumarate + H2O [RHEA:12460]
